# RNA processing > mRNA silencing > transacting siRNA pathway

Organism: Citrus clementina
Source: MapMan bin assignment (PLAZA 5.0)

RNA processing > mRNA silencing > transacting siRNA pathway > regulatory protein (CLSY3/4) (1):
- LOC18048134 (SNF2 domain-containing protein CLASSY 3)

RNA processing > mRNA silencing > transacting siRNA pathway > endoribonuclease (DCL4) (1):
LOC18054308

RNA processing > mRNA silencing > transacting siRNA pathway > DRB4-DRB7.1 dsRNA-binding regulator complex (4):
- LOC18035986 (ribonuclease 3-like protein 1)
- LOC18051492 (double-stranded RNA-binding protein 4)
- LOC18047931 (double-stranded RNA-binding protein 4)
- LOC18054308 (dicer-like protein 4)

Identifier: 16.9.1
Parent bin: RNA processing > mRNA silencing
Child terms with annotated genes: RNA processing > mRNA silencing > transacting siRNA pathway > regulatory protein (CLSY3/4) (1); RNA processing > mRNA silencing > transacting siRNA pathway > endoribonuclease (DCL4) (1); RNA processing > mRNA silencing > transacting siRNA pathway > DRB4-DRB7.1 dsRNA-binding regulator complex (4)
